One subsystem of EMBL GEMs Puniceibacterium sediminis DSM 29052, a genome-scale metabolic model of Puniceibacterium sediminis DSM 29052: 3 reactions and 3 genes.
The model file names no subsystems; reactions are grouped by the subsystem or pathway that their identifiers have in BiGG, VMH, KEGG or MetaCyc, so a group may be only a fragment of its pathway.

reaction | equation | compartment | EC | gene rule | PMID
Acetyl-CoA synthase (propionate) | ATP + CoA + Propionate (n-C3:0) -> AMP + Propanoyl-CoA + Diphosphate | cytosol | 6.2.1.17 | WP_089270428.1 or WP_089271621.1 | -
Propionyl-CoA carboxylase | ATP + Bicarbonate + Propanoyl-CoA -> ADP + H+ + (S)-Methylmalonyl-CoA + Phosphate | cytosol | 6.4.1.3 | WP_089270770.1 | -
(S)-Methylmalonate semialdehyde:NAD+ oxidoreductase (CoA-propanoylating) | CoA + NAD+ + (S)-Methylmalonate semialdehyde -> CO2 + NADH + Propanoyl-CoA | cytosol | 1.2.1.27 | - | -

Genes: WP_089270428.1, WP_089271621.1, WP_089270770.1

Subsystem: Propanoate metabolism